A KEGG organism pathway
Organism: Edwardsiella ictaluri (Prokaryotes > Bacteria > Enterobacteria > Edwardsiella)
The steps and any description are KEGG's general ones. This genome's genes are matched to them by orthology.

[Reaction sequence 1]
1) Acetyl-[acyl-carrier protein] + Malonyl-[acyl-carrier protein] => Acetoacetyl-[acp]. Acetyl-[acyl-carrier protein] + Malonyl-[acyl-carrier protein] <=> Acetoacetyl-[acp] + CO2 + Acyl-carrier protein (R04355, EC 2.3.1.179, 2.3.1.41). Catalysed by 3-oxoacyl-[acyl-carrier-protein] synthase I: NT01EI_2727; 3-oxoacyl-[acyl-carrier-protein] synthase II: NT01EI_2367.
2) Acetoacetyl-[acp] <=> (3R)-3-Hydroxybutanoyl-[acyl-carrier protein]. (3R)-3-Hydroxybutanoyl-[acyl-carrier protein] + NADP+ <=> Acetoacetyl-[acp] + NADPH + H+ (R04533, EC 1.1.1.100). Catalysed by 3-oxoacyl-[acyl-carrier protein] reductase: NT01EI_2369, NT01EI_2713.
3) (3R)-3-Hydroxybutanoyl-[acyl-carrier protein] <=> But-2-enoyl-[acyl-carrier protein]. (3R)-3-Hydroxybutanoyl-[acyl-carrier protein] <=> But-2-enoyl-[acyl-carrier protein] + H2O (R04428, EC 4.2.1.59). Catalysed by 3-hydroxyacyl-[acyl-carrier protein] dehydratase / trans-2-decenoyl-[acyl-carrier protein] isomerase: NT01EI_1388; 3-hydroxyacyl-[acyl-carrier-protein] dehydratase: NT01EI_0849.
4) But-2-enoyl-[acyl-carrier protein] <=> Butyryl-[acp]. Butyryl-[acp] + NAD+ <=> But-2-enoyl-[acyl-carrier protein] + NADH + H+ (R04429, EC 1.3.1.9). Catalysed by enoyl-[acyl-carrier protein] reductase / trans-2-enoyl-CoA reductase (NAD+): NT01EI_1823.
5) Butyryl-[acp] + Malonyl-[acyl-carrier protein] => 3-Oxohexanoyl-[acp]. Butyryl-[acp] + Malonyl-[acyl-carrier protein] <=> 3-Oxohexanoyl-[acp] + CO2 + Acyl-carrier protein (R04952, EC 2.3.1.179, 2.3.1.41). Catalysed by 3-oxoacyl-[acyl-carrier-protein] synthase I: NT01EI_2727; 3-oxoacyl-[acyl-carrier-protein] synthase II: NT01EI_2367.
6) 3-Oxohexanoyl-[acp] <=> (3R)-3-Hydroxyhexanoyl-[acyl-carrier protein]. (3R)-3-Hydroxyhexanoyl-[acyl-carrier protein] + NADP+ <=> 3-Oxohexanoyl-[acp] + NADPH + H+ (R04953, EC 1.1.1.100). Catalysed by 3-oxoacyl-[acyl-carrier protein] reductase: NT01EI_2369, NT01EI_2713.
7) (3R)-3-Hydroxyhexanoyl-[acyl-carrier protein] <=> trans-Hex-2-enoyl-[acp]. (3R)-3-Hydroxyhexanoyl-[acyl-carrier protein] <=> trans-Hex-2-enoyl-[acp] + H2O (R04954, EC 4.2.1.59). Catalysed by 3-hydroxyacyl-[acyl-carrier protein] dehydratase / trans-2-decenoyl-[acyl-carrier protein] isomerase: NT01EI_1388; 3-hydroxyacyl-[acyl-carrier-protein] dehydratase: NT01EI_0849.
8) trans-Hex-2-enoyl-[acp] <=> Hexanoyl-[acp]. Hexanoyl-[acp] + NAD+ <=> trans-Hex-2-enoyl-[acp] + NADH + H+ (R04955, EC 1.3.1.9). Catalysed by enoyl-[acyl-carrier protein] reductase / trans-2-enoyl-CoA reductase (NAD+): NT01EI_1823.
9) Hexanoyl-[acp] + Malonyl-[acyl-carrier protein] => 3-Oxooctanoyl-[acp]. Hexanoyl-[acp] + Malonyl-[acyl-carrier protein] <=> 3-Oxooctanoyl-[acp] + CO2 + Acyl-carrier protein (R04957, EC 2.3.1.179, 2.3.1.41). Catalysed by 3-oxoacyl-[acyl-carrier-protein] synthase I: NT01EI_2727; 3-oxoacyl-[acyl-carrier-protein] synthase II: NT01EI_2367.
10) 3-Oxooctanoyl-[acp] <=> (3R)-3-Hydroxyoctanoyl-[acyl-carrier protein]. (3R)-3-Hydroxyoctanoyl-[acyl-carrier protein] + NADP+ <=> 3-Oxooctanoyl-[acp] + NADPH + H+ (R04536, EC 1.1.1.100). Catalysed by 3-oxoacyl-[acyl-carrier protein] reductase: NT01EI_2369, NT01EI_2713.
11) (3R)-3-Hydroxyoctanoyl-[acyl-carrier protein] <=> trans-Oct-2-enoyl-[acp]. (3R)-3-Hydroxyoctanoyl-[acyl-carrier protein] <=> trans-Oct-2-enoyl-[acp] + H2O (R04537, EC 4.2.1.59). Catalysed by 3-hydroxyacyl-[acyl-carrier protein] dehydratase / trans-2-decenoyl-[acyl-carrier protein] isomerase: NT01EI_1388; 3-hydroxyacyl-[acyl-carrier-protein] dehydratase: NT01EI_0849.
12) trans-Oct-2-enoyl-[acp] <=> Octanoyl-[acp]. Octanoyl-[acp] + NAD+ <=> trans-Oct-2-enoyl-[acp] + NADH + H+ (R04958, EC 1.3.1.9). Catalysed by enoyl-[acyl-carrier protein] reductase / trans-2-enoyl-CoA reductase (NAD+): NT01EI_1823.
13) Octanoyl-[acp] + Malonyl-[acyl-carrier protein] => 3-Oxodecanoyl-[acp]. Octanoyl-[acp] + Malonyl-[acyl-carrier protein] <=> 3-Oxodecanoyl-[acp] + CO2 + Acyl-carrier protein (R04960, EC 2.3.1.179, 2.3.1.41). Catalysed by 3-oxoacyl-[acyl-carrier-protein] synthase I: NT01EI_2727; 3-oxoacyl-[acyl-carrier-protein] synthase II: NT01EI_2367.
14) 3-Oxodecanoyl-[acp] <=> (3R)-3-Hydroxydecanoyl-[acyl-carrier protein]. (3R)-3-Hydroxydecanoyl-[acyl-carrier protein] + NADP+ <=> 3-Oxodecanoyl-[acp] + NADPH (R04534, EC 1.1.1.100). Catalysed by 3-oxoacyl-[acyl-carrier protein] reductase: NT01EI_2369, NT01EI_2713.
15) (3R)-3-Hydroxydecanoyl-[acyl-carrier protein] <=> trans-Dec-2-enoyl-[acp]. (3R)-3-Hydroxydecanoyl-[acyl-carrier protein] <=> trans-Dec-2-enoyl-[acp] + H2O (R04535, EC 4.2.1.59). Catalysed by 3-hydroxyacyl-[acyl-carrier protein] dehydratase / trans-2-decenoyl-[acyl-carrier protein] isomerase: NT01EI_1388; 3-hydroxyacyl-[acyl-carrier-protein] dehydratase: NT01EI_0849.
16) trans-Dec-2-enoyl-[acp] <=> Decanoyl-[acp]. Decanoyl-[acp] + NAD+ <=> trans-Dec-2-enoyl-[acp] + NADH + H+ (R04961, EC 1.3.1.9). Catalysed by enoyl-[acyl-carrier protein] reductase / trans-2-enoyl-CoA reductase (NAD+): NT01EI_1823.
17) Decanoyl-[acp] + Malonyl-[acyl-carrier protein] => 3-Oxododecanoyl-[acp]. Decanoyl-[acp] + Malonyl-[acyl-carrier protein] <=> 3-Oxododecanoyl-[acp] + CO2 + Acyl-carrier protein (R04963, EC 2.3.1.179, 2.3.1.41). Catalysed by 3-oxoacyl-[acyl-carrier-protein] synthase I: NT01EI_2727; 3-oxoacyl-[acyl-carrier-protein] synthase II: NT01EI_2367.
18) 3-Oxododecanoyl-[acp] <=> (3R)-3-Hydroxydodecanoyl-[acyl-carrier protein]. (3R)-3-Hydroxydodecanoyl-[acyl-carrier protein] + NADP+ <=> 3-Oxododecanoyl-[acp] + NADPH + H+ (R04964, EC 1.1.1.100). Catalysed by 3-oxoacyl-[acyl-carrier protein] reductase: NT01EI_2369, NT01EI_2713.
19) (3R)-3-Hydroxydodecanoyl-[acyl-carrier protein] <=> trans-Dodec-2-enoyl-[acp]. (3R)-3-Hydroxydodecanoyl-[acyl-carrier protein] <=> trans-Dodec-2-enoyl-[acp] + H2O (R04965, EC 4.2.1.59). Catalysed by 3-hydroxyacyl-[acyl-carrier protein] dehydratase / trans-2-decenoyl-[acyl-carrier protein] isomerase: NT01EI_1388; 3-hydroxyacyl-[acyl-carrier-protein] dehydratase: NT01EI_0849.
20) trans-Dodec-2-enoyl-[acp] <=> Dodecanoyl-[acyl-carrier protein]. Dodecanoyl-[acyl-carrier protein] + NAD+ <=> trans-Dodec-2-enoyl-[acp] + NADH + H+ (R04724, EC 1.3.1.9). Catalysed by enoyl-[acyl-carrier protein] reductase / trans-2-enoyl-CoA reductase (NAD+): NT01EI_1823.
21) Dodecanoyl-[acyl-carrier protein] + Malonyl-[acyl-carrier protein] => 3-Oxotetradecanoyl-[acp]. Dodecanoyl-[acyl-carrier protein] + Malonyl-[acyl-carrier protein] <=> 3-Oxotetradecanoyl-[acp] + CO2 + Acyl-carrier protein (R04726, EC 2.3.1.179, 2.3.1.41). Catalysed by 3-oxoacyl-[acyl-carrier-protein] synthase I: NT01EI_2727; 3-oxoacyl-[acyl-carrier-protein] synthase II: NT01EI_2367.
22) 3-Oxotetradecanoyl-[acp] <=> (3R)-3-Hydroxytetradecanoyl-[acyl-carrier protein]. (3R)-3-Hydroxytetradecanoyl-[acyl-carrier protein] + NADP+ <=> 3-Oxotetradecanoyl-[acp] + NADPH + H+ (R04566, EC 1.1.1.100). Catalysed by 3-oxoacyl-[acyl-carrier protein] reductase: NT01EI_2369, NT01EI_2713.
23) (3R)-3-Hydroxytetradecanoyl-[acyl-carrier protein] <=> trans-Tetradec-2-enoyl-[acp]. (3R)-3-Hydroxytetradecanoyl-[acyl-carrier protein] <=> trans-Tetradec-2-enoyl-[acp] + H2O (R04568, EC 4.2.1.59). Catalysed by 3-hydroxyacyl-[acyl-carrier protein] dehydratase / trans-2-decenoyl-[acyl-carrier protein] isomerase: NT01EI_1388; 3-hydroxyacyl-[acyl-carrier-protein] dehydratase: NT01EI_0849.
24) trans-Tetradec-2-enoyl-[acp] <=> Tetradecanoyl-[acp]. Tetradecanoyl-[acp] + NAD+ <=> trans-Tetradec-2-enoyl-[acp] + NADH + H+ (R04966, EC 1.3.1.9). Catalysed by enoyl-[acyl-carrier protein] reductase / trans-2-enoyl-CoA reductase (NAD+): NT01EI_1823.
25) Tetradecanoyl-[acp] + Malonyl-[acyl-carrier protein] => 3-Oxohexadecanoyl-[acp]. Tetradecanoyl-[acp] + Malonyl-[acyl-carrier protein] <=> 3-Oxohexadecanoyl-[acp] + CO2 + Acyl-carrier protein (R04968, EC 2.3.1.179, 2.3.1.41). Catalysed by 3-oxoacyl-[acyl-carrier-protein] synthase I: NT01EI_2727; 3-oxoacyl-[acyl-carrier-protein] synthase II: NT01EI_2367.
26) 3-Oxohexadecanoyl-[acp] <=> (3R)-3-Hydroxypalmitoyl-[acyl-carrier protein]. (3R)-3-Hydroxypalmitoyl-[acyl-carrier protein] + NADP+ <=> 3-Oxohexadecanoyl-[acp] + NADPH + H+ (R04543, EC 1.1.1.100). Catalysed by 3-oxoacyl-[acyl-carrier protein] reductase: NT01EI_2369, NT01EI_2713.
27) (3R)-3-Hydroxypalmitoyl-[acyl-carrier protein] <=> trans-Hexadec-2-enoyl-[acp]. (3R)-3-Hydroxypalmitoyl-[acyl-carrier protein] <=> trans-Hexadec-2-enoyl-[acp] + H2O (R04544, EC 4.2.1.59). Catalysed by 3-hydroxyacyl-[acyl-carrier protein] dehydratase / trans-2-decenoyl-[acyl-carrier protein] isomerase: NT01EI_1388; 3-hydroxyacyl-[acyl-carrier-protein] dehydratase: NT01EI_0849.
28) trans-Hexadec-2-enoyl-[acp] <=> Hexadecanoyl-[acp]. Hexadecanoyl-[acp] + NAD+ <=> trans-Hexadec-2-enoyl-[acp] + NADH + H+ (R04969, EC 1.3.1.9). Catalysed by enoyl-[acyl-carrier protein] reductase / trans-2-enoyl-CoA reductase (NAD+): NT01EI_1823.

[Reaction sequence 2 (genes listed for only part of it)]
1) Acetyl-CoA <=> Malonyl-CoA. ATP + Acetyl-CoA + HCO3- <=> ADP + Orthophosphate + Malonyl-CoA (R00742, EC 6.4.1.2). Catalysed by acetyl-CoA carboxylase, biotin carboxylase subunit: NT01EI_3501; acetyl-CoA carboxylase carboxyl transferase subunit alpha: NT01EI_0855; acetyl-CoA carboxylase carboxyl transferase subunit beta: NT01EI_2718; acetyl-CoA carboxylase biotin carboxyl carrier protein: NT01EI_3500.
2) Malonyl-CoA => Malonyl-[acyl-carrier protein]. Malonyl-CoA + Acyl-carrier protein <=> CoA + Malonyl-[acyl-carrier protein] (R01626, EC 2.3.1.39). Catalysed by [acyl-carrier-protein] S-malonyltransferase: NT01EI_2370.
3) From the substrate of step 1: Acetyl-CoA => Acetyl-[acyl-carrier protein]. Reaction R01624. No gene is listed for this step.
4) Acetyl-[acyl-carrier protein] + Malonyl-[acyl-carrier protein] => Acetoacetyl-[acp]. Reaction R04355 (NT01EI_2727, NT01EI_2367), as in step 1 of reaction sequence 1.
* Alternative to steps 3-4: Acetyl-CoA + Malonyl-[acyl-carrier protein] => Acetoacetyl-[acp]. Acetyl-CoA + Malonyl-[acyl-carrier protein] <=> Acetoacetyl-[acp] + CoA + CO2 (R10707, EC 2.3.1.180). Catalysed by 3-oxoacyl-[acyl-carrier-protein] synthase III: NT01EI_2371.

[Further reactions]
* Hexadecanoic acid => Palmitoyl-CoA. ATP + Hexadecanoic acid + CoA <=> AMP + Palmitoyl-CoA + Diphosphate (R01280, EC 6.2.1.3). Catalysed by long-chain-fatty-acid---CoA ligase: NT01EI_0722, NT01EI_1619.
* Acyl-[acyl-carrier protein] + Malonyl-[acyl-carrier protein] => 3-Oxoacyl-[acyl-carrier protein]. Acyl-[acyl-carrier protein] + Malonyl-[acyl-carrier protein] <=> 3-Oxoacyl-[acyl-carrier protein] + CO2 + Acyl-carrier protein (R02768, EC 2.3.1.179, 2.3.1.41). Catalysed by 3-oxoacyl-[acyl-carrier-protein] synthase I: NT01EI_2727; 3-oxoacyl-[acyl-carrier-protein] synthase II: NT01EI_2367.
* 3-Oxoacyl-[acyl-carrier protein] <=> (3R)-3-Hydroxyacyl-[acyl-carrier protein]. (3R)-3-Hydroxyacyl-[acyl-carrier protein] + NADP+ <=> 3-Oxoacyl-[acyl-carrier protein] + NADPH + H+ (R02767, EC 1.1.1.100). Catalysed by 3-oxoacyl-[acyl-carrier protein] reductase: NT01EI_2369, NT01EI_2713.
* (3R)-3-Hydroxyacyl-[acyl-carrier protein] <=> trans-2,3-Dehydroacyl-[acyl-carrier protein]. (3R)-3-Hydroxyacyl-[acyl-carrier protein] <=> trans-2,3-Dehydroacyl-[acyl-carrier protein] + H2O (R10208, EC 4.2.1.59). Catalysed by 3-hydroxyacyl-[acyl-carrier protein] dehydratase / trans-2-decenoyl-[acyl-carrier protein] isomerase: NT01EI_1388; 3-hydroxyacyl-[acyl-carrier-protein] dehydratase: NT01EI_0849.
* trans-2,3-Dehydroacyl-[acyl-carrier protein] <=> Acyl-[acyl-carrier protein]. Acyl-[acyl-carrier protein] + NAD+ <=> trans-2,3-Dehydroacyl-[acyl-carrier protein] + NADH + H+ (R01403, EC 1.3.1.9). Catalysed by enoyl-[acyl-carrier protein] reductase / trans-2-enoyl-CoA reductase (NAD+): NT01EI_1823.
* Hexadecanoyl-[acp] + Malonyl-[acyl-carrier protein] => 3-Oxostearoyl-[acp]. Hexadecanoyl-[acp] + Malonyl-[acyl-carrier protein] <=> 3-Oxostearoyl-[acp] + Acyl-carrier protein + CO2 (R07762, EC 2.3.1.179, 2.3.1.41). Catalysed by 3-oxoacyl-[acyl-carrier-protein] synthase I: NT01EI_2727; 3-oxoacyl-[acyl-carrier-protein] synthase II: NT01EI_2367.
* 3-Oxostearoyl-[acp] <=> (3R)-3-Hydroxyoctadecanoyl-[acyl-carrier protein]. 3-Oxostearoyl-[acp] + NADPH + H+ <=> (3R)-3-Hydroxyoctadecanoyl-[acyl-carrier protein] + NADP+ (R07763, EC 1.1.1.100). Catalysed by 3-oxoacyl-[acyl-carrier protein] reductase: NT01EI_2369, NT01EI_2713.
* (3R)-3-Hydroxyoctadecanoyl-[acyl-carrier protein] <=> (2E)-Octadecenoyl-[acp]. (3R)-3-Hydroxyoctadecanoyl-[acyl-carrier protein] <=> (2E)-Octadecenoyl-[acp] + H2O (R07764, EC 2.3.1.-, 4.2.1.-). Catalysed by 3-hydroxyacyl-[acyl-carrier-protein] dehydratase: NT01EI_0849.
* trans-Dec-2-enoyl-[acp] <=> cis-Dec-3-enoyl-[acp] (R07639, EC 5.3.3.14). Catalysed by 3-hydroxyacyl-[acyl-carrier protein] dehydratase / trans-2-decenoyl-[acyl-carrier protein] isomerase: NT01EI_1388.
* Long-chain fatty acid => Long-chain acyl-CoA. ATP + Long-chain fatty acid + CoA <=> AMP + Diphosphate + Long-chain acyl-CoA (R00390, EC 6.2.1.3). Catalysed by long-chain-fatty-acid---CoA ligase: NT01EI_0722, NT01EI_1619.

[Other genes on the map]
* NT01EI_2368: acyl carrier protein, putative [K02078]

[Compounds on the reference map, across all species]
Acetyl-CoA; Malonyl-CoA; Palmitoyl-CoA; Acyl-[acyl-carrier protein]; Acyl-carrier protein; Hexadecanoic acid; Malonate; Long-chain fatty acid; 3-Oxoacyl-[acyl-carrier protein]; trans-2,3-Dehydroacyl-[acyl-carrier protein]; (9Z)-Octadecenoic acid; Oleoyl-[acyl-carrier protein]; Malonyl-[acyl-carrier protein]; (3R)-3-Hydroxyacyl-[acyl-carrier protein]; Octadecanoic acid; Decanoic acid; Dodecanoic acid; Long-chain acyl-CoA; Acetyl-[acyl-carrier protein]; Octadecanoyl-[acyl-carrier protein]; cis-Dec-3-enoyl-[acp]; But-2-enoyl-[acyl-carrier protein]; (3R)-3-Hydroxybutanoyl-[acyl-carrier protein]; (3R)-3-Hydroxydecanoyl-[acyl-carrier protein]; (3R)-3-Hydroxyoctanoyl-[acyl-carrier protein]; (3R)-3-Hydroxypalmitoyl-[acyl-carrier protein]; (3R)-3-Hydroxytetradecanoyl-[acyl-carrier protein]; Dodecanoyl-[acyl-carrier protein]; Acetoacetyl-[acp]; Butyryl-[acp]; 3-Oxohexanoyl-[acp]; (3R)-3-Hydroxyhexanoyl-[acyl-carrier protein]; trans-Hex-2-enoyl-[acp]; Hexanoyl-[acp]; 3-Oxooctanoyl-[acp]; trans-Oct-2-enoyl-[acp]; Octanoyl-[acp]; 3-Oxodecanoyl-[acp]; trans-Dec-2-enoyl-[acp]; Decanoyl-[acp]; 3-Oxododecanoyl-[acp]; (3R)-3-Hydroxydodecanoyl-[acyl-carrier protein]; trans-Dodec-2-enoyl-[acp]; 3-Oxotetradecanoyl-[acp]; trans-Tetradec-2-enoyl-[acp]; Tetradecanoyl-[acp]; 3-Oxohexadecanoyl-[acp]; trans-Hexadec-2-enoyl-[acp]; Hexadecanoyl-[acp]; Octanoic acid; Tetradecanoic acid; (9Z)-Hexadecenoic acid; 3-Oxostearoyl-[acp]; (3R)-3-Hydroxyoctadecanoyl-[acyl-carrier protein]; (2E)-Octadecenoyl-[acp]; Hexadecenoyl-[acyl-carrier protein]; Long-chain acyl-[acyl-carrier protein]; n-7 Unsaturated acyl-[acyl-carrier protein]

The pathway described above: Fatty acid biosynthesis - Edwardsiella ictaluri
KEGG pathway eic00061
Class: Metabolism > Lipid metabolism

[Modules complete in this genome]
* beta-Oxidation, acyl-CoA synthesis (M00086)
* Fatty acid biosynthesis, initiation (M00082)
* Fatty acid biosynthesis, elongation (M00083)

[Related pathways]
* Citrate cycle (TCA cycle); Fatty acid degradation; Mycolic acid biosynthesis; beta-Alanine metabolism; Glycerolipid metabolism; Glycerophospholipid metabolism; Pyruvate metabolism; Lipoic acid metabolism
